Urea cycle in Lachancea lanzarotensis

Class: Nitrogen metabolism. Proteins placed by automatic annotation (unreviewed entries).

Sub-pathway: L-ornithine and urea from L-arginine
Step 1 of 1: arginase (EC 3.5.3.1). Genes: LALA0_S07e02300g (A0A0C7MT13)
  L-arginine + H2O = urea + L-ornithine [RHEA:20569]
